L-homocysteine biosynthesis in Cisticola juncidis

Class: Amino-acid biosynthesis. Proteins placed by automatic annotation (unreviewed entries).

Sub-pathway: L-homocysteine from S-adenosyl-L-homocysteine
Step 1 of 1: adenosylhomocysteinase (EC 3.13.2.1). Genes: Ahcyb (CISJUN_R06791, A0A7L1QDX9), Ahcyl1 (CISJUN_R05587, A0A7L1QVC2)
  S-adenosyl-L-homocysteine + H2O = L-homocysteine + adenosine [RHEA:21708]
